Tetrahydrofolate biosynthesis in Methylobacterium haplocladii

Class: Cofactor biosynthesis. Proteins placed by automatic annotation (unreviewed entries).

Sub-pathway: 2-amino-4-hydroxy-6-hydroxymethyl-7,8-dihydropteridine diphosphate from 7,8-dihydroneopterin triphosphate
Step 3 of 4: dihydroneopterin aldolase (EC 4.1.2.25). Genes: folA (MHA02_38770, A0A512IUW3)
  7,8-dihydroneopterin = 6-hydroxymethyl-7,8-dihydropterin + glycolaldehyde [RHEA:10540]

Sub-pathway: 7,8-dihydrofolate from 2-amino-4-hydroxy-6-hydroxymethyl-7,8-dihydropteridine diphosphate and 4-aminobenzoate
Step 2 of 2: tetrahydrofolate synthase (EC 6.3.2.17). Genes: folC (MHA02_12510, A0A512IMC6)
  (6S)-5,6,7,8-tetrahydrofolyl-(gamma-L-Glu)(n) + L-glutamate + ATP = (6S)-5,6,7,8-tetrahydrofolyl-(gamma-L-Glu)(n+1) + ADP + phosphate + H(+) [RHEA:10580]

Sub-pathway: 5,6,7,8-tetrahydrofolate from 7,8-dihydrofolate
Step 1 of 1: dihydrofolate reductase (EC 1.5.1.3). Genes: MHA02_21750 (A0A512IPZ8)
  (6S)-5,6,7,8-tetrahydrofolate + NADP(+) = 7,8-dihydrofolate + NADPH + H(+) [RHEA:15009]

Not placed at a step:
Other members. Genes: folK (MHA02_38780, A0A512IUX2)
